Phenylalanine metabolism in unclassified Christensenellaceae-Catabacteriaceae (metagenomic species pangenome msp_1332)
Subsystem of Gut microbiome atlas model msp_1332, a genome-scale metabolic model of unclassified Christensenellaceae-Catabacteriaceae (metagenomic species pangenome msp_1332). It holds 3 reactions.
The model file names no subsystems; reactions are grouped by the subsystem or pathway that their identifiers have in BiGG, VMH, KEGG or MetaCyc, so a group may be only a fragment of its pathway.

1. acetaldehyde:NAD+ oxidoreductase (CoA-acetylating), EC 1.2.1.10
   NAD + CoA + Acetaldehyde -> NADH + Acetyl-CoA + H+  (cytosol)

2. Succinyl-CoA:acetyl-CoA C-acyltransferase, EC 2.3.1.16, 2.3.1.174
   CoA + 3-Oxoadipyl-CoA -> Acetyl-CoA + Succinyl-CoA  (cytosol)

3. 2-phenylacetamide amidohydrolase, EC 3.5.1.4
   H2O + H+ + 2-Phenylacetamide <-> NH3 + PACT  (cytosol)